Organism: Maridesulfovibrio hydrothermalis AM13 = DSM 14728. Proteins placed by automatic annotation (unreviewed entries).

Sub-pathway: AMP from ADP
Step 1 of 1: adenylate kinase (EC 2.7.4.3). Genes: adk (DESAM_22283, L0RED4)
  AMP + ATP = 2 ADP [RHEA:12973]

Sub-pathway: AMP from adenine
Step 1 of 1: adenine phosphoribosyltransferase (EC 2.4.2.7). Genes: apt (DESAM_22014, L0RFC7)
  AMP + diphosphate = 5-phospho-alpha-D-ribose 1-diphosphate + adenine [RHEA:16609]

Pathway: AMP biosynthesis via salvage pathway (purine metabolism) in Maridesulfovibrio hydrothermalis AM13 = DSM 14728.
